Riboflavin biosynthesis in Deinococcus arcticus

Class: Cofactor biosynthesis. Proteins placed by automatic annotation (unreviewed entries).

Sub-pathway: 2-hydroxy-3-oxobutyl phosphate from D-ribulose 5-phosphate
Step 1 of 1: 3,4-dihydroxy-2-butanone-4-phosphate synthase (EC 4.1.99.12); GTP cyclohydrolase II (EC 3.5.4.25). Genes: ribBA (C8263_14235, A0A2T3W5K7)
  D-ribulose 5-phosphate = (2S)-2-hydroxy-3-oxobutyl phosphate + formate + H(+) [RHEA:18457]
  GTP + 4 H2O = 2,5-diamino-6-hydroxy-4-(5-phosphoribosylamino)-pyrimidine + formate + 2 phosphate + 3 H(+) [RHEA:23704]

Sub-pathway: 5-amino-6-(D-ribitylamino)uracil from GTP
Step 2 of 4: diaminohydroxyphosphoribosylaminopyrimidine deaminase (EC 3.5.4.26); 5-amino-6-(5-phosphoribosylamino)uracil reductase (EC 1.1.1.193). Genes: ribD (C8263_14245, A0A2T3W5A0)
  2,5-diamino-6-hydroxy-4-(5-phosphoribosylamino)-pyrimidine + H2O + H(+) = 5-amino-6-(5-phospho-D-ribosylamino)uracil + NH4(+) [RHEA:21868]
  5-amino-6-(5-phospho-D-ribitylamino)uracil + NADP(+) = 5-amino-6-(5-phospho-D-ribosylamino)uracil + NADPH + H(+) [RHEA:17845]

Sub-pathway: riboflavin from 2-hydroxy-3-oxobutyl phosphate and 5-amino-6-(D-ribitylamino)uracil
Step 1 of 2: 6,7-dimethyl-8-ribityllumazine synthase (EC 2.5.1.78). Genes: ribH (C8263_14230, A0A2T3W5N3)
  (2S)-2-hydroxy-3-oxobutyl phosphate + 5-amino-6-(D-ribitylamino)uracil = 6,7-dimethyl-8-(1-D-ribityl)lumazine + phosphate + 2 H2O + H(+) [RHEA:26152]
